Ulcerative colitis signaling
Organism: Equus caballus. WikiPathways WP5174.
This pathway was inferred from Homo sapiens pathway WP5174.gpml (WP5174_r139030) with a 100.0% conversion rate.
Classified as: ulcerative colitis; regulatory T cell; disease pathway; mature NK T cell; inflammatory bowel disease 26; T-helper 1 cell; inflammatory bowel disease; T-helper 2 cell

Ulcerative colitis (UC) together with Crohn’s disease (CD) are both chronic inflammation disorders in the gastrointestinal (GI) tract, and subtypes of inflammatory bowel disease (IBD). This inflammatory response in the GI tract is a result of various environmental and genetic components, microorganisms, and an impaired immune system. Among those many factors, changes in the luminal environment of the colonic epithelial cells are crucial and remain to be precisely analyzed. This pathway only considered UC, in which certain pathogens are found in increased or decreased amounts, compared to healthy controls. 

In the upper section of the pathway, it is shown that the toll-like receptors (TLRs) recognized the components derived from microbes, such as flagellin, peptidoglycan (PGN), and lipopolysaccharide. As depicted on the left, also nucleotide-binding oligomerization domain (NOD) proteins, and antigen-presenting cells (APCs) recognized those microbial molecules. Activation of the TLR signaling pathway drives the upregulation of NF-kappa-B and its corresponding inflammation reaction. At the same time, the APC regulates the shift of naïve T-cells into effector T-cells and (Th2) and natural killer (NKT) T-cells. UC is mainly dominated by the Th2-type inflammation and the corresponding production of IL-4, IL-5, IL-13 and IL-10.

Interactions:
- Peptidoglycans binds [TLR signaling pathway]
- [TLR signaling pathway] stimulates NFKB1
- NFKB1 stimulates DNA
- DNA => TNF
- TNF stimulates Inflammation
- Lipopolysaccharides binds [TLR signaling pathway]
- Flagellin binds [TLR signaling pathway]
- MDP stimulates NOD2 (PMID 26900284)
- NOD2 -| NFKB1
- NFKB1 -> DNA
- PGN stimulates TLR2
- TLR2 stimulates NFKB1 (PMID 17941072)
- Antigen stimulates cell
- cell stimulates TGFB1 (PMID 30063466)
- cell stimulates IL4 (PMID 28126697)
- TGFB1 stimulates nucleus (dashed line; PMID 26900284, 34440615)
- nucleus stimulates IL10 (PMID 34440615, 23774107)
- nucleus stimulates TGFB1 (PMID 34440615, 23774107)
- IL10 -> Inhibition of IBD (dashed line)
- TGFB1 -> Inhibition of IBD (dashed line)
- IL4 stimulates IL4R:IL2RG complex (PMID 2143207, 28246312)
- IL4R:IL2RG complex stimulates STAT6 (PMID 2143207, 28246312)
- STAT6 drives transcription or translation of GATA3 (PMID 25112700, 23303670)
- STAT6 drives transcription or translation of IL10 (PMID 23303670)
- GATA3 stimulates DNA (PMID 23303670)
- GATA3 -| IFNG
- DNA stimulates IL4 (dashed line; PMID 23303670, 23774107)
- DNA stimulates IL5 (PMID 23774107)
- DNA stimulates IL13 (PMID 23303670, 23774107)
- IL4 stimulates ?
- ? -> Ulcerative colitis (dashed line)
- IL5 stimulates ? (PMID 31643033)
- IL13 -| Activated Th1 cell (dashed line; PMID 31643033, 28246312)
- HLA-DMA (LOC100061035) stimulates TH0 cell (PMID 11983157)
- TH0 cell stimulates nucleus (dashed line; PMID 16549047)
- TH0 cell stimulates cell (dashed line; PMID 23774107)
- nucleus stimulates IL13 (PMID 23303670, 23774107)
- IL13 -> Ulcerative colitis (dashed line; PMID 28246312)
- NFATC1 (ATP9B):MAF complex stimulates DNA (PMID 11983157)
- DNA stimulates IL4 (PMID 11983157)

Also drawn, without a connecting line: FOXP3 [nucleus]

Genes and proteins (18): NFKB1, TNF, LOC100061035, NOD2, TLR2, TGFB1, IL13, IL10, FOXP3, ATP9B, STAT6, MAF, IL4R, IL4, IL5, GATA3, IL2RG, IFNG

Metabolites: PGN, MDP

Linked pathways: NLR signaling pathway; TLR signaling pathway; JAK-STAT signaling pathway
Diagram labels: Luminal bacteria; Colon lumen; Mucosa; Treg cell; APC; NKT cell; Th2 lymphocyte
Notes on components:
- TNF: "TNF-α" originally
- IL10: "IL-10" originally
- NFATC1 (ATP9B): "NFATc1" originally
- MAF: "c-maf" originally
- IL13: "IL-13" originally
- IL4R: "IL-4R subunit alpha" originally
- IL5: "IL-5" originally
- GATA3: "GATA-3" originally
- IL2RG: "yc" originally
- IL4: "IL-4" originally
- IFNG: "IFN-y" originally
Literature for components:
- NFKB1: PMID 32015337
References:
- Ho IC et al. (2002) Transcription: tantalizing times for T cells. Cell. PMID 11983157
- Tatiya-Aphiradee N et al. (2018) Immune response and inflammatory pathway of ulcerative colitis. J Basic Clin Physiol Pharmacol. PMID 30063466
- Geremia A et al. (2014) Innate and adaptive immunity in inflammatory bowel disease. Autoimmun Rev. PMID 23774107
- Larabi A et al. (2020) New insights into the interplay between autophagy, gut microbiota and inflammatory responses in IBD. Autophagy. PMID 31286804
- Singh SP et al. (2020) Acetylcholinesterase Inhibitor Pyridostigmine Bromide Attenuates Gut Pathology and Bacterial Dysbiosis in a Murine Model of Ulcerative Colitis. Dig Dis Sci. PMID 31643033
- Seidelin JB et al. (2015) IL-33 promotes GATA-3 polarization of gut-derived T cells in experimental and ulcerative colitis. J Gastroenterol. PMID 25112700
- . PMID 28246312
- Ben-Sasson SZ et al. (1990) IL-4 production by T cells from naive donors. IL-2 is required for IL-4 production. J Immunol. PMID 2143207
- Cario E (2008) Therapeutic impact of toll-like receptors on inflammatory bowel diseases: a multiple-edged sword. Inflamm Bowel Dis. PMID 17941072
- Rosen MJ et al. (2013) STAT6 deficiency ameliorates severity of oxazolone colitis by decreasing expression of claudin-2 and Th2-inducing cytokines. J Immunol. PMID 23303670
- Negi S et al. (2021) Translating Treg Therapy for Inflammatory Bowel Disease in Humanized Mice. Cells. PMID 34440615
- Kmieć Z et al. (2017) Cells of the innate and adaptive immunity and their interactions in inflammatory bowel disease. Adv Med Sci. PMID 28126697
- Yamada A et al. (2016) Role of regulatory T cell in the pathogenesis of inflammatory bowel disease. World J Gastroenterol. PMID 26900284
- Ordás I et al. (2012) Ulcerative colitis. Lancet. PMID 22914296
- Xu M et al. (2020) Ferroptosis involves in intestinal epithelial cell death in ulcerative colitis. Cell Death Dis. PMID 32015337
- Zhang SZ et al. (2006) Cellular and molecular immunopathogenesis of ulcerative colitis. Cell Mol Immunol. PMID 16549047